Purine metabolism in Zinderia insecticola (strain CARI)
Subsystem of Path2Models BMID000000141075, a genome-scale metabolic model of Zinderia insecticola (strain CARI). It holds 16 reactions and 13 genes.
The model assigns no subsystems; reactions are grouped by the KEGG pathway of their KEGG reaction, so a group may be only a fragment of its pathway. Arrows are two-way because the pipeline did not curate directions.

1. ATP:D-ribose-5-phosphate diphosphotransferase, EC 2.7.6.1
   H(+) + AMP + 5-phosphoribosyl diphosphate <-> ATP + D-ribose 5-phosphate  (intracellular)
   Genes: ZICARI_034

2. ATP:ADP phosphatransferase, EC 2.4.2.12, 2.7.4.6, 3.6.4.10
   ATP + ADP <-> ATP + ADP  (intracellular)
   Genes: ZICARI_122

3. ATP:IDP phosphotransferase, EC 2.7.4.6
   H(+) + ATP + IDP <-> ITP(3-) + ADP  (intracellular)
   Genes: ZICARI_122

4. ATP:GDP phosphotransferase, EC 2.7.4.6, 2.7.4.8
   H(+) + GTP + ADP <-> ATP + GDP(2-)  (intracellular)
   Genes: ZICARI_122

5. GTP:pyruvate 2-O-phosphotransferase, EC 2.7.1.40
   H(+) + pyruvate + GTP <-> H(+) + GDP(2-) + phosphoenolpyruvate  (intracellular)
   Genes: ZICARI_122

6. ATP:pyruvate 2-O-phosphotransferase, EC 2.7.1.40
   pyruvate + ATP <-> H(+) + ADP + phosphoenolpyruvate  (intracellular)
   Genes: ZICARI_122

7. dATP:pyruvate 2-O-phosphotransferase, EC 2.7.1.40
   pyruvate + dATP <-> H(+) + dADP + phosphoenolpyruvate  (intracellular)
   Genes: ZICARI_122

8. ATP:dADP phosphotransferase, EC 2.7.4.6
   ATP + dADP <-> dATP + ADP  (intracellular)
   Genes: ZICARI_122

9. Deoxyadenosine 5'-triphosphate:DNA deoxynucleotidyltransferase (DNA-directed), EC 2.7.7.7
   diphosphate(3-) + DNA <-> dATP + DNA  (intracellular)
   Genes: ZICARI_025 or ZICARI_041 or ZICARI_074 or ZICARI_148 or ZICARI_162

10. Deoxyguanosine 5'-triphosphate:DNA deoxynucleotidyltransferase (DNA-directed), EC 2.7.7.7
   diphosphate(3-) + DNA <-> dGTP(3-) + DNA  (intracellular)
   Genes: ZICARI_025 or ZICARI_041 or ZICARI_074 or ZICARI_148 or ZICARI_162

11. ATP:dGDP phosphotransferase, EC 2.7.4.6
   H(+) + ATP + dGDP <-> dGTP(3-) + ADP  (intracellular)
   Genes: ZICARI_122

12. dGTP:pyruvate 2-O-phosphotransferase, EC 2.7.1.40
   pyruvate + dGTP(3-) <-> H(+) + dGDP + phosphoenolpyruvate  (intracellular)
   Genes: ZICARI_122

13. ATP:sulfate adenylyltransferase, EC 2.7.7.4
   H(+) + ATP + sulfate <-> diphosphate(3-) + adenosine 5'-phosphosulfate  (intracellular)
   Genes: ZICARI_142 or ZICARI_143

14. ATP:polynucleotide adenylyltransferase, EC 2.7.7.19, 2.7.7.48, 2.7.7.6
   ATP + A 3'-phosphopolynucleotide <-> diphosphate(3-) + A 3'-phosphopolynucleotide  (intracellular)
   Genes: ZICARI_050 or ZICARI_051 or ZICARI_052 or ZICARI_196

15. GTP:RNA guanylyltransferase (DNA-directed), EC 2.7.7.48, 2.7.7.6
   A 3'-phosphopolynucleotide + GTP <-> diphosphate(3-) + A 3'-phosphopolynucleotide  (intracellular)
   Genes: ZICARI_050 or ZICARI_051 or ZICARI_052 or ZICARI_196

16. ATP:dIDP phosphotransferase, EC 2.7.4.6
   dIDP + ATP <-> dITP + ADP  (intracellular)
   Genes: ZICARI_122